Hydrogen sulfide biosynthesis in Mesorhizobium zhangyense

Class: Sulfur metabolism. Proteins placed by automatic annotation (unreviewed entries).

Sub-pathway: sulfite from sulfate
Step 1 of 3: sulfate adenylyltransferase (EC 2.7.7.4). Genes: cysD (G6N74_05590, A0A7C9VAJ8)
  sulfate + ATP + H(+) = adenosine 5'-phosphosulfate + diphosphate [RHEA:18133]
Step 1 of 3: sulfate adenylyltransferase (EC 2.7.7.4); adenylyl-sulfate kinase (EC 2.7.1.25). Genes: cysN (G6N74_05595, A0A7C9VB19)
  sulfate + ATP + H(+) = adenosine 5'-phosphosulfate + diphosphate [RHEA:18133]
  adenosine 5'-phosphosulfate + ATP = 3'-phosphoadenylyl sulfate + ADP + H(+) [RHEA:24152]
